Peptidoglycan biosynthesis in Neoaquamicrobium microcysteis

Class: Cell wall biogenesis. Proteins placed by automatic annotation (unreviewed entries).

Member: D-alanine--D-alanine ligase (EC 6.3.2.4). Genes: ddl (FY036_11270, A0A5D4GU22)
  2 D-alanine + ATP = D-alanyl-D-alanine + ADP + phosphate + H(+) [RHEA:11224]
Member: UDP-N-acetylmuramate dehydrogenase (EC 1.3.1.98). Genes: murB (FY036_11265, A0A5D4H0K3)
  UDP-N-acetyl-alpha-D-muramate + NADP(+) = UDP-N-acetyl-3-O-(1-carboxyvinyl)-alpha-D-glucosamine + NADPH + H(+) [RHEA:12248]
Member: glutamate racemase (EC 5.1.1.3). Genes: murI (FY036_16730, A0A5D4GT40)
  L-glutamate = D-glutamate [RHEA:12813]
Member: UDP-N-acetylmuramoyl-L-alanine--D-glutamate ligase (EC 6.3.2.9). Genes: murD (FY036_11245, A0A5D4GUH7)
  UDP-N-acetyl-alpha-D-muramoyl-L-alanine + D-glutamate + ATP = UDP-N-acetyl-alpha-D-muramoyl-L-alanyl-D-glutamate + ADP + phosphate + H(+) [RHEA:16429]
Member: UDP-N-acetylglucosamine 1-carboxyvinyltransferase (EC 2.5.1.7). Genes: murA (FY036_13530, A0A5D4GUQ3)
  phosphoenolpyruvate + UDP-N-acetyl-alpha-D-glucosamine = UDP-N-acetyl-3-O-(1-carboxyvinyl)-alpha-D-glucosamine + phosphate [RHEA:18681]
Member: UDP-N-acetylmuramate--L-alanine ligase (EC 6.3.2.8). Genes: murC (FY036_11260, A0A5D4GWY3)
  UDP-N-acetyl-alpha-D-muramate + L-alanine + ATP = UDP-N-acetyl-alpha-D-muramoyl-L-alanine + ADP + phosphate + H(+) [RHEA:23372]
Member: UDP-N-acetylmuramoyl-L-alanyl-D-glutamate--2,6-diaminopimelate ligase (EC 6.3.2.13). Genes: murE (FY036_11230, A0A5D4GWM9)
  UDP-N-acetyl-alpha-D-muramoyl-L-alanyl-D-glutamate + meso-2,6-diaminopimelate + ATP = UDP-N-acetyl-alpha-D-muramoyl-L-alanyl-gamma-D-glutamyl-meso-2,6-diaminopimelate + ADP + phosphate + H(+) [RHEA:23676]
Member: peptidoglycan glycosyltransferase (EC 2.4.99.28). Genes: FY036_22320 (A0A5D4GPA7), pbpC (FY036_10770, A0A5D4GTU0), FY036_15660 (A0A5D4GWG9), FY036_05200 (A0A5D4H180), mtgA (FY036_04165, A0A5D4H227)
  [GlcNAc-(1->4)-Mur2Ac(oyl-L-Ala-gamma-D-Glu-L-Lys-D-Ala-D-Ala)](n)-di-trans,octa-cis-undecaprenyl diphosphate + beta-D-GlcNAc-(1->4)-Mur2Ac(oyl-L-Ala-gamma-D-Glu-L-Lys-D-Ala-D-Ala)-di-trans,octa-cis-undecaprenyl diphosphate = [GlcNAc-(1->4)-Mur2Ac(oyl-L-Ala-gamma-D-Glu-L-Lys-D-Ala-D-Ala)](n+1)-di-trans,octa-cis-undecaprenyl diphosphate + di-trans,octa-cis-undecaprenyl diphosphate + H(+) [RHEA:23708]
Member: UDP-N-acetylmuramoyl-tripeptide--D-alanyl-D-alanine ligase (EC 6.3.2.10). Genes: murF (FY036_11235, A0A5D4GW27)
  D-alanyl-D-alanine + UDP-N-acetyl-alpha-D-muramoyl-L-alanyl-gamma-D-glutamyl-meso-2,6-diaminopimelate + ATP = UDP-N-acetyl-alpha-D-muramoyl-L-alanyl-gamma-D-glutamyl-meso-2,6-diaminopimeloyl-D-alanyl-D-alanine + ADP + phosphate + H(+) [RHEA:28374]
Member: phospho-N-acetylmuramoyl-pentapeptide-transferase (EC 2.7.8.13). Genes: mraY (FY036_11240, A0A5D4GYT4)
  UDP-N-acetyl-alpha-D-muramoyl-L-alanyl-gamma-D-glutamyl-meso-2,6-diaminopimeloyl-D-alanyl-D-alanine + di-trans,octa-cis-undecaprenyl phosphate = di-trans,octa-cis-undecaprenyl diphospho-N-acetyl-alpha-D-muramoyl-L-alanyl-D-glutamyl-meso-2,6-diaminopimeloyl-D-alanyl-D-alanine + UMP [RHEA:28386]
Member: undecaprenyldiphospho-muramoylpentapeptide beta-N-acetylglucosaminyltransferase (EC 2.4.1.227). Genes: murG (FY036_11255, A0A5D4GVG3)
  di-trans,octa-cis-undecaprenyl diphospho-N-acetyl-alpha-D-muramoyl-L-alanyl-D-glutamyl-meso-2,6-diaminopimeloyl-D-alanyl-D-alanine + UDP-N-acetyl-alpha-D-glucosamine = di-trans,octa-cis-undecaprenyl diphospho-[N-acetyl-alpha-D-glucosaminyl-(1->4)]-N-acetyl-alpha-D-muramoyl-L-alanyl-D-glutamyl-meso-2,6-diaminopimeloyl-D-alanyl-D-alanine + UDP + H(+) [RHEA:31227]
Other members. Genes: murJ (FY036_22515, A0A5D4GLB9), FY036_21050 (A0A5D4GLY6), FY036_22495 (A0A5D4GNN7), FY036_21840 (A0A5D4GNZ5), FY036_21830 (A0A5D4GPJ6), FY036_22125 (A0A5D4GPK5), FY036_21815 (A0A5D4GQA0), FY036_16970 (A0A5D4GRW8), FY036_20805 (A0A5D4GSR4), FY036_15395 (A0A5D4GU84), FY036_13025 (A0A5D4GV28), FY036_06775 (A0A5D4GYG2), FY036_12665 (A0A5D4GZG1), FY036_05300 (A0A5D4H0H7), FY036_11640 (A0A5D4H0S9), FY036_06480 (A0A5D4H103), FY036_03365 (A0A5D4H2X9), FY036_01980 (A0A5D4H4X5)
